1,6-anhydro-N-acetylmuramate degradation in Paenibacillus rhizosphaerae

Class: Amino-sugar metabolism. Proteins placed by automatic annotation (unreviewed entries).

Member: anhydro-N-acetylmuramic acid kinase (EC 2.7.1.170). Genes: anmK (BK138_17290, A0A1R1EP63)
  1,6-anhydro-N-acetyl-beta-muramate + ATP + H2O = N-acetyl-D-muramate 6-phosphate + ADP + H(+) [RHEA:24952]
